Arginine biosynthesis

Organism: Eragrostis tef
Source: Plant Reactome R-ETE-1119263; GO: obsolete L-arginine biosynthetic process via ornithine (GO:0042450)

Inferred computationally, by protein orthology, from the curated rice pathway; names of forms and residue numbers follow that pathway's proteins.

Parent pathway: Amino acid biosynthesis

Steps in order:

Reaction 1: L-Glu converts to NAcGlu
Equation: L-Glu + Ac-CoA => NAcGlu + CoA-SH
Takes place in: plastid stroma
Catalyst: Homologues of Aminoacid-N-acetyltransferase, L-glutamate N-acetyltransferase activity, acting on acetyl-CoA as donor (EC 2.3.1.1)
Where:
  L-Glu = L-glutamate(1-)
  Ac-CoA = acetyl-CoA(4-)
  NAcGlu = N-acetyl-L-glutamic acid
  CoA-SH = coenzyme A(4-)
  Homologues of Aminoacid-N-acetyltransferase = any of Et_4B_037161, Et_4A_032984
Leads to: step 2

Reaction 2: Conversion of NAcGlu to N-acetylglutamyl phosphate
Equation: NAcGlu + ATP => N-acetylglutamyl-phosphate + ADP
Takes place in: plastid stroma
Catalyst: Homologues of acetylglutamate kinase, acetylglutamate kinase activity (EC 2.7.2.8)
Where:
  N-acetylglutamyl-phosphate = N-acetyl-L-gamma-glutamyl phosphate
  Homologues of acetylglutamate kinase = any of Et_1A_008428, Et_1B_014357
Leads to: step 3

Reaction 3: Conversion of N-acetylglutamyl phosphate to N-acetyl-L-glutamate-5-semialdehyde
Equation: N-acetylglutamyl-phosphate + NADPH => N-acetyl-L-glutamate 5-semialdehyde + NADP+ + Pi
Takes place in: plastid stroma
Catalyst: Homologues of N-acetyl-gamma-glutamyl-phosphate reductase, N-acetyl-gamma-glutamyl-phosphate reductase (NADP+) activity (EC 1.2.1.38)
Where:
  N-acetyl-L-glutamate 5-semialdehyde = 2-acetamido-5-oxopentanoic acid
  Homologues of N-acetyl-gamma-glutamyl-phosphate reductase = any of Et_4A_033175, Et_4B_037353
Leads to: step 4

Reaction 4: Conversion of L-Glu to N-acetyl-L-ornithine
Equation: L-Glu + N-acetyl-L-glutamate 5-semialdehyde => N-acetyl-L-ornithine + 2OG
Takes place in: plastid stroma
Catalyst: Et_9B_064611, aspartate-semialdehyde dehydrogenase (NADP+) activity (EC 1.2.1.11)
Where:
  N-acetyl-L-ornithine = N(2)-acetyl-L-ornithine
  2OG = 2-oxoglutarate(2-)
Leads to: step 5, step 6

Reaction 5: Synthesis of L-Ornithine catalyzed by acetyltransferase
Equation: N-acetyl-L-ornithine + L-Glu => L-Orn + NAcGlu
Takes place in: plastid stroma
Catalyst: Homologues of Glutamate-N-acetyltransferase, L-glutamate N-acetyltransferase activity, acting on acetyl-L-ornithine as donor (EC 2.3.1.35)
Where:
  L-Orn = L-ornithinium(1+)
  Homologues of Glutamate-N-acetyltransferase = any of Et_4A_034978, Et_4B_039129
Leads to: step 7
Leads on, in another pathway, to: ornithine carbamoyltransferase (in Proline biosynthesis V (from arginine)); Ornithine carbamoyltransferase (in Arginine biosynthesis II (acetyl cycle)); ornithine carbamoyltransferase (L-ornithine to L-citrulline) (in Citrulline biosynthesis)

Reaction 6: Synthesis of L-Ornithine catalyzed by deacetylase
Equation: N-acetyl-L-ornithine + H2O => L-Orn + CH3COO-
Takes place in: plastid stroma
Catalyst: Homologues of Acetylornithine deacetylase, acetylornithine deacetylase activity (EC 3.5.1.16)
Where:
  CH3COO- = acetic acid
  Homologues of Acetylornithine deacetylase = any of Et_1A_008303, Et_1B_013118
Leads to: step 7
Leads on, in another pathway, to: ornithine carbamoyltransferase (in Proline biosynthesis V (from arginine)); ornithine carbamoyltransferase (L-ornithine to L-citrulline) (in Citrulline biosynthesis)

Reaction 7: Conversion of L-Ornithine to L-citrulline
Equation: L-Orn + CAP => L-Cit + Pi
Takes place in: plastid stroma
Catalyst: Homologues of ornithine carbamoyltransferase, ornithine carbamoyltransferase activity (EC 2.1.3.3)
Where:
  CAP = carbamoyl phosphate
  L-Cit = L-citrulline zwitterion
  Homologues of ornithine carbamoyltransferase = any of Et_1A_008239, Et_1B_013064
Follows, from another pathway: arginase (in Citrulline biosynthesis)
Leads to: step 8

Reaction 8: Conversion of L-citrulline to L-argininosuccinate
Equation: L-Asp + L-Cit + ATP => N-(L-Arginino)succinate + PPi + adenosine 5'-monophosphate
Takes place in: plastid stroma
Catalyst: Homologues of argininosuccinate synthase, argininosuccinate synthase activity (EC 6.3.4.5)
Where:
  L-Asp = L-aspartate(1-)
  N-(L-Arginino)succinate = (N(omega)-L-arginino)succinate(1-)
  Homologues of argininosuccinate synthase = any of Et_10B_002933, Et_5A_042145, Et_10A_000776

Members (16): Et_10A_000776, Et_10B_002933, Et_1A_008239, Et_1A_008303, Et_1A_008428, Et_1B_013064, Et_1B_013118, Et_1B_014357, Et_4A_032984, Et_4A_033175, Et_4A_034978, Et_4B_037161, Et_4B_037353, Et_4B_039129, Et_5A_042145, Et_9B_064611